Caprolactam degradation - Streptomyces fradiae
KEGG pathway sfb00930
Organism: Streptomyces fradiae (Prokaryotes > Bacteria > Actinomycetota > Streptomyces)
The steps and any description are KEGG's general ones. This genome's genes are matched to them by orthology.
Only part of this genome's gene assignments is listed here.
Class: Metabolism > Xenobiotics biodegradation and metabolism

## Reactions
* Adipate semialdehyde => Adipate. Adipate semialdehyde + NADP+ + H2O <=> Adipate + NADPH + H+ (R05099, EC 1.2.1.4). Catalysed by NADP-dependent aldehyde dehydrogenase: CP974_05695.
* 5-Carboxy-2-pentenoyl-CoA => (3S)-3-Hydroxyadipyl-CoA. 5-Carboxy-2-pentenoyl-CoA + H2O <=> (3S)-3-Hydroxyadipyl-CoA (R06942, EC 4.2.1.17). Catalysed by enoyl-CoA hydratase: CP974_21785; 3-hydroxyacyl-CoA dehydrogenase / enoyl-CoA hydratase / 3-hydroxybutyryl-CoA epimerase: CP974_26770.
* (3S)-3-Hydroxyadipyl-CoA => 3-Oxoadipyl-CoA. (3S)-3-Hydroxyadipyl-CoA + NAD+ <=> 3-Oxoadipyl-CoA + NADH + H+ (R06941, EC 1.1.1.35). Catalysed by 3-hydroxyacyl-CoA dehydrogenase / enoyl-CoA hydratase / 3-hydroxybutyryl-CoA epimerase: CP974_26770.
